Coenzyme F0 biosynthesis in Micromonospora violae

Class: Cofactor biosynthesis. Proteins placed by automatic annotation (unreviewed entries).

Member: 5-amino-6-(D-ribitylamino)uracil--L-tyrosine 4-hydroxyphenyl transferase (EC 2.5.1.147); 7,8-didemethyl-8-hydroxy-5-deazariboflavin synthase (EC 4.3.1.32). Genes: EV382_6061 (A0A4Q7US43)
  5-amino-6-(D-ribitylamino)uracil + L-tyrosine + S-adenosyl-L-methionine = 5-amino-5-(4-hydroxybenzyl)-6-(D-ribitylimino)-5,6-dihydrouracil + 2-iminoacetate + 5'-deoxyadenosine + L-methionine + H(+) [RHEA:55200]
  5-amino-5-(4-hydroxybenzyl)-6-(D-ribitylimino)-5,6-dihydrouracil + S-adenosyl-L-methionine = 7,8-didemethyl-8-hydroxy-5-deazariboflavin + 5'-deoxyadenosine + L-methionine + NH4(+) + H(+) [RHEA:55204]
